Intraflagellar transport proteins binding to dynein
Sus scrofa pathway, WikiPathways WP4532
This pathway was inferred from Homo sapiens pathway WP4532.gpml (WP4532_r134753) with a 96.0% conversion rate.
Classified as: transport pathway; neuron; ciliary neurotrophic factor signaling pathway

Intraflagellar transport proteins (IFT) binding to dynein 1 and dynein 2

Interactions (the order is not curated; it follows the arrows of the diagram):
1. DYNLL2:DYNLT1:DYNC1LI1:DYNC1H1:DYNLRB1:DYNLL1:DYNC1I2:DYNC1I1:DYNLRB2:DYNLT3:DYNC1LI2 complex binds (WDR35, IFT122, IFT140, WDR19, IFT22, HSPB11, IFT27, IFT43, IFT46, IFT80, IFT81)
2. TCTEX1D2:DYNC2I2:DYNC2H1:DYNC2LI1:DYNC2I1:DYNLL2:DYNLT1:DYNLRB1:DYNLL1:DYNLRB2:DYNLT3 complex binds (WDR35, IFT122, IFT140, WDR19, IFT22, HSPB11, IFT27, IFT43, IFT46, IFT80, IFT81)

Genes and proteins (26): WDR35, IFT122, IFT140, WDR19, IFT22, HSPB11, IFT27, IFT43, IFT46, IFT80, IFT81, DYNLL2, DYNLT1, DYNC1LI1, DYNC2I2, DYNC1H1, DYNLRB1, DYNC2H1, DYNC2LI1, DYNLL1, DYNC1I2, DYNC1I1, DYNLRB2, DYNC2I1, DYNLT3, DYNC1LI2

Diagram labels: IFT-A; IFT-B2; IFT-B1; Intraflagellar transport proteins; Dynein 1; Dynein 2; Heavy chain; Intermediate chain(s); Light intermediate chain(s); Light chains
References:
- Roberts AJ (2018) Emerging mechanisms of dynein transport in thecytoplasm versus the cilium. Biochem Soc Trans. PMID 30065109